Coenzyme A biosynthesis in Flavobacterium flevense

Class: Cofactor biosynthesis. Proteins placed by automatic annotation (unreviewed entries).

Sub-pathway: CoA from (R)-pantothenate
Step 1 of 5: pantothenate kinase (EC 2.7.1.33). Genes: coaX (FFL01_05520, A0A4Y4AX48)
  (R)-pantothenate + ATP = (R)-4'-phosphopantothenate + ADP + H(+) [RHEA:16373]
Step 3 of 5: phosphopantothenoylcysteine decarboxylase (EC 4.1.1.36); phosphopantothenate--cysteine ligase (CTP) (EC 6.3.2.5). Genes: coaBC (FFL01_24410, A0A4Y4B0J5)
  N-[(R)-4-phosphopantothenoyl]-L-cysteine + H(+) = (R)-4'-phosphopantetheine + CO2 [RHEA:16793]
  (R)-4'-phosphopantothenate + L-cysteine + CTP = N-[(R)-4-phosphopantothenoyl]-L-cysteine + CMP + diphosphate + H(+) [RHEA:19397]
Step 4 of 5: pantetheine-phosphate adenylyltransferase (EC 2.7.7.3). Genes: coaD (FFL01_07970, A0A4Y4ASM9)
  (R)-4'-phosphopantetheine + ATP + H(+) = 3'-dephospho-CoA + diphosphate [RHEA:19801]
Step 5 of 5: dephospho-CoA kinase (EC 2.7.1.24). Genes: coaE (FFL01_24360, A0A4Y4B1C4)
  3'-dephospho-CoA + ATP = ADP + CoA + H(+) [RHEA:18245]
